Peptidoglycan biosynthesis in Vibrio ichthyoenteri ATCC 700023

Class: Cell wall biogenesis. Proteins placed by automatic annotation (unreviewed entries).

Member: D-alanine--D-alanine ligase (EC 6.3.2.4). Genes: ddl (VII00023_02124, F9RY34)
  2 D-alanine + ATP = D-alanyl-D-alanine + ADP + phosphate + H(+) [RHEA:11224]
Member: UDP-N-acetylmuramate dehydrogenase (EC 1.3.1.98). Genes: murB (VII00023_01255, F9S4P5)
  UDP-N-acetyl-alpha-D-muramate + NADP(+) = UDP-N-acetyl-3-O-(1-carboxyvinyl)-alpha-D-glucosamine + NADPH + H(+) [RHEA:12248]
Member: glutamate racemase (EC 5.1.1.3). Genes: murI (VII00023_04137, F9S4Y7)
  L-glutamate = D-glutamate [RHEA:12813]
Member: UDP-N-acetylmuramoyl-L-alanine--D-glutamate ligase (EC 6.3.2.9). Genes: murD (VII00023_13632, F9RWU0)
  UDP-N-acetyl-alpha-D-muramoyl-L-alanine + D-glutamate + ATP = UDP-N-acetyl-alpha-D-muramoyl-L-alanyl-D-glutamate + ADP + phosphate + H(+) [RHEA:16429]
Member: UDP-N-acetylglucosamine 1-carboxyvinyltransferase (EC 2.5.1.7). Genes: murA (VII00023_11681, F9S4W3)
  phosphoenolpyruvate + UDP-N-acetyl-alpha-D-glucosamine = UDP-N-acetyl-3-O-(1-carboxyvinyl)-alpha-D-glucosamine + phosphate [RHEA:18681]
Member: UDP-N-acetylmuramate--L-alanine ligase (EC 6.3.2.8). Genes: murC (VII00023_13647, F9RWU3)
  UDP-N-acetyl-alpha-D-muramate + L-alanine + ATP = UDP-N-acetyl-alpha-D-muramoyl-L-alanine + ADP + phosphate + H(+) [RHEA:23372]
Member: UDP-N-acetylmuramoyl-L-alanyl-D-glutamate--2,6-diaminopimelate ligase (EC 6.3.2.13). Genes: murE (VII00023_13617, F9RWT7)
  UDP-N-acetyl-alpha-D-muramoyl-L-alanyl-D-glutamate + meso-2,6-diaminopimelate + ATP = UDP-N-acetyl-alpha-D-muramoyl-L-alanyl-gamma-D-glutamyl-meso-2,6-diaminopimelate + ADP + phosphate + H(+) [RHEA:23676]
Member: peptidoglycan glycosyltransferase (EC 2.4.99.28). Genes: ftsW (VII00023_13637, F9RWU1), mrdB (VII00023_18229, F9RX61), mrdB (VII00023_11534, F9RZK7), VII00023_21507 (F9S5T6), VII00023_04582 (F9S8J2)
  [GlcNAc-(1->4)-Mur2Ac(oyl-L-Ala-gamma-D-Glu-L-Lys-D-Ala-D-Ala)](n)-di-trans,octa-cis-undecaprenyl diphosphate + beta-D-GlcNAc-(1->4)-Mur2Ac(oyl-L-Ala-gamma-D-Glu-L-Lys-D-Ala-D-Ala)-di-trans,octa-cis-undecaprenyl diphosphate = [GlcNAc-(1->4)-Mur2Ac(oyl-L-Ala-gamma-D-Glu-L-Lys-D-Ala-D-Ala)](n+1)-di-trans,octa-cis-undecaprenyl diphosphate + di-trans,octa-cis-undecaprenyl diphosphate + H(+) [RHEA:23708]
Member: UDP-N-acetylmuramoyl-tripeptide--D-alanyl-D-alanine ligase (EC 6.3.2.10). Genes: murF (VII00023_13622, F9RWT8)
  D-alanyl-D-alanine + UDP-N-acetyl-alpha-D-muramoyl-L-alanyl-gamma-D-glutamyl-meso-2,6-diaminopimelate + ATP = UDP-N-acetyl-alpha-D-muramoyl-L-alanyl-gamma-D-glutamyl-meso-2,6-diaminopimeloyl-D-alanyl-D-alanine + ADP + phosphate + H(+) [RHEA:28374]
Member: phospho-N-acetylmuramoyl-pentapeptide-transferase (EC 2.7.8.13). Genes: mraY (VII00023_13627, F9RWT9)
  UDP-N-acetyl-alpha-D-muramoyl-L-alanyl-gamma-D-glutamyl-meso-2,6-diaminopimeloyl-D-alanyl-D-alanine + di-trans,octa-cis-undecaprenyl phosphate = di-trans,octa-cis-undecaprenyl diphospho-N-acetyl-alpha-D-muramoyl-L-alanyl-D-glutamyl-meso-2,6-diaminopimeloyl-D-alanyl-D-alanine + UMP [RHEA:28386]
Member: undecaprenyldiphospho-muramoylpentapeptide beta-N-acetylglucosaminyltransferase (EC 2.4.1.227). Genes: murG (VII00023_13642, F9RWU2)
  di-trans,octa-cis-undecaprenyl diphospho-N-acetyl-alpha-D-muramoyl-L-alanyl-D-glutamyl-meso-2,6-diaminopimeloyl-D-alanyl-D-alanine + UDP-N-acetyl-alpha-D-glucosamine = di-trans,octa-cis-undecaprenyl diphospho-[N-acetyl-alpha-D-glucosaminyl-(1->4)]-N-acetyl-alpha-D-muramoyl-L-alanyl-D-glutamyl-meso-2,6-diaminopimeloyl-D-alanyl-D-alanine + UDP + H(+) [RHEA:31227]
Other members. Genes: ftsI (VII00023_13612, F9RWT6), VII00023_18069 (F9RX29), VII00023_11524 (F9RZK5), mrdA (VII00023_11539, F9RZK8), murJ (VII00023_03918, F9S064), VII00023_00155 (F9S1D3), VII00023_07169 (F9S3X1)
